A KEGG organism pathway
Organism: Vanderwaltozyma polyspora (Eukaryotes > Fungi > Ascomycetes > Saccharomycetes)
The steps and any description are KEGG's general ones. This genome's genes are matched to them by orthology.

Genes:
- Kpol_1036p7: hypothetical protein [K08745; EC 6.2.1.-]
- Kpol_1002p104: hypothetical protein [K00654; EC 2.3.1.50]
- Kpol_1035p28: hypothetical protein [K04708; EC 1.1.1.102]
- Kpol_2000p6: hypothetical protein [K04382; EC 3.1.3.16]
- Kpol_1040p21: hypothetical protein [K03456]
- Kpol_1044p5: hypothetical protein [K03456]
- Kpol_246p2: hypothetical protein [K04354]
- Kpol_206p2: hypothetical protein [K11584]
- Kpol_1015p10: hypothetical protein [K01372; EC 3.4.22.40]

Name of this pathway: Cornified envelope formation - Vanderwaltozyma polyspora
KEGG pathway vpo04382
Class: Organismal Systems > Development and regeneration
